GMP biosynthesis in Tumebacillus avium

Class: Purine metabolism. Proteins placed by automatic annotation (unreviewed entries).

Sub-pathway: GMP from XMP (L-Gln route)
Step 1 of 1: GMP synthase (glutamine-hydrolyzing) (EC 6.3.5.2). Genes: guaA (CBW65_09030, A0A1Y0IKX0)
  XMP + L-glutamine + ATP + H2O = GMP + L-glutamate + AMP + diphosphate + 2 H(+) [RHEA:11680]
